A KEGG organism pathway
Organism: Caproicibacterium amylolyticum (Prokaryotes > Bacteria > Clostridia > Caproicibacterium)
Projected from a reference pathway through KEGG orthologs, so not all of it need apply to this organism.

Reaction sequence 1:
Step 1: L-Glutamine => Carbamoyl phosphate. 2 ATP + L-Glutamine + HCO3- + H2O <=> 2 ADP + Orthophosphate + L-Glutamate + Carbamoyl phosphate (R00575, EC 6.3.5.5). Catalysed by carbamoyl-phosphate synthase large subunit: carB (H6X83_08805); carbamoyl-phosphate synthase small subunit: H6X83_08810.
Step 2: Carbamoyl phosphate => N-Carbamoyl-L-aspartate. Carbamoyl phosphate + L-Aspartate <=> Orthophosphate + N-Carbamoyl-L-aspartate (R01397, EC 2.1.3.2). Catalysed by aspartate carbamoyltransferase catalytic subunit: pyrB (H6X83_09275); aspartate carbamoyltransferase regulatory subunit: H6X83_09270.
Step 3: N-Carbamoyl-L-aspartate <=> (S)-Dihydroorotate. (S)-Dihydroorotate + H2O <=> N-Carbamoyl-L-aspartate (R01993, EC 3.5.2.3). Catalysed by dihydroorotase: H6X83_11635.
Step 4: (S)-Dihydroorotate <=> Orotate. (S)-Dihydroorotate + NAD+ <=> Orotate + H+ + NADH (R01869, EC 1.3.1.14). Catalysed by dihydroorotate dehydrogenase electron transfer subunit: H6X83_11625; dihydroorotate dehydrogenase (NAD+) catalytic subunit: H6X83_11620.
Step 5: Orotate + 5-Phospho-alpha-D-ribose 1-diphosphate <=> Orotidine 5'-phosphate. Orotidine 5'-phosphate + Diphosphate <=> Orotate + 5-Phospho-alpha-D-ribose 1-diphosphate (R01870, EC 2.4.2.10). Catalysed by orotate phosphoribosyltransferase: pyrE (H6X83_12830).
Step 6: Orotidine 5'-phosphate => UMP. Orotidine 5'-phosphate <=> UMP + CO2 (R00965, EC 4.1.1.23). Catalysed by orotidine-5'-phosphate decarboxylase: pyrF (H6X83_11630).

Reaction sequence 2:
Step 1: UMP <=> UDP. ATP + UMP <=> ADP + UDP (R00158, EC 2.7.4.22). Catalysed by uridylate kinase: H6X83_06985.
Step 2: UDP <=> UTP. ATP + UDP <=> ADP + UTP (R00156, EC 2.7.4.6). Catalysed by nucleoside-diphosphate kinase: H6X83_12165.
Step 3: UTP => CTP. ATP + UTP + Ammonia <=> ADP + Orthophosphate + CTP (R00571, EC 6.3.4.2). Catalysed by CTP synthase: H6X83_07655. Alternatively: ATP + UTP + L-Glutamine + H2O <=> ADP + Orthophosphate + CTP + L-Glutamate (R00573, EC 6.3.4.2). Catalysed by CTP synthase: H6X83_07655.
Step 4: CTP <=> CDP. ATP + CDP <=> ADP + CTP (R00570, EC 2.7.4.6). Catalysed by nucleoside-diphosphate kinase: H6X83_12165.

Reaction sequence 3 (genes listed for only part of it):
Step 1: UDP => dUDP. Reaction R02018. No gene is listed for this step.
Step 2: dUDP <=> dUTP. ATP + dUDP <=> ADP + dUTP (R02331, EC 2.7.4.6). Catalysed by nucleoside-diphosphate kinase: H6X83_12165.
Step 3: dUTP => dUMP. dUTP + H2O <=> dUMP + Diphosphate (R02100, EC 3.6.1.23). Catalysed by dUTP diphosphatase: dut (H6X83_00260).
Step 4: dUMP => dTMP. 5,10-Methylenetetrahydrofolate + dUMP + NADPH + H+ <=> Tetrahydrofolate + dTMP + NADP+ (R06613, EC 2.1.1.148). Catalysed by thymidylate synthase (FAD): H6X83_05725.
Step 5: dTMP => dTDP. ATP + dTMP <=> ADP + dTDP (R02094, EC 2.7.4.9). Catalysed by dTMP kinase: H6X83_05730.
Step 6: dTDP <=> dTTP. ATP + dTDP <=> ADP + dTTP (R02093, EC 2.7.4.6). Catalysed by nucleoside-diphosphate kinase: H6X83_12165.

Further reactions:
- Uracil => UMP. UMP + Diphosphate <=> Uracil + 5-Phospho-alpha-D-ribose 1-diphosphate (R00966, EC 2.4.2.9). Catalysed by uracil phosphoribosyltransferase: upp (H6X83_09060).
- UMP => Uridine. UMP + H2O <=> Uridine + Orthophosphate (R00963, EC 3.1.3.5). Catalysed by 5'-nucleotidase / UDP-sugar diphosphatase: H6X83_01400.
- Uridine => UMP. ATP + Uridine <=> ADP + UMP (R00964, EC 2.7.1.48). Catalysed by uridine kinase: udk (H6X83_11125), H6X83_02975.
- Uridine => UMP. UTP + Uridine <=> UDP + UMP (R00967). Catalysed by uridine kinase: udk, H6X83_02975.
- Uridine => UMP. GTP + Uridine <=> GDP + UMP (R00968, EC 2.7.1.48). Catalysed by uridine kinase: udk, H6X83_02975.
- Uridine => UMP. ITP + Uridine <=> IDP + UMP (R00970). Catalysed by uridine kinase: udk, H6X83_02975.
- Uridine <=> Uracil. Uridine + Orthophosphate <=> Uracil + alpha-D-Ribose 1-phosphate (R01876, EC 2.4.2.2). Catalysed by pyrimidine-nucleoside phosphorylase: H6X83_10635.
- Uridine => UMP. dGTP + Uridine <=> dGDP + UMP (R01880). Catalysed by uridine kinase: udk, H6X83_02975.
- Uridine => UMP. dTTP + Uridine <=> dTDP + UMP (R02097). Catalysed by uridine kinase: udk, H6X83_02975.
- Uridine => UMP. dCTP + Uridine <=> dCDP + UMP (R02327). Catalysed by uridine kinase: udk, H6X83_02975.
- Uridine => UMP. dUTP + Uridine <=> dUDP + UMP (R02332). Catalysed by uridine kinase: udk, H6X83_02975.
- dUMP => dUDP. ATP + dUMP <=> ADP + dUDP (R02098, EC 2.7.4.9). Catalysed by dTMP kinase: H6X83_05730.
- dUMP => Deoxyuridine. dUMP + H2O <=> Deoxyuridine + Orthophosphate (R02102, EC 3.1.3.5, 3.1.3.89). Catalysed by 5'-deoxynucleotidase: yfbR (H6X83_00145); 5'-nucleotidase / UDP-sugar diphosphatase: H6X83_01400.
- Deoxyuridine => dUMP. ATP + Deoxyuridine <=> ADP + dUMP (R02099, EC 2.7.1.21). Catalysed by thymidine kinase: H6X83_05940.
- Deoxyuridine <=> Uracil. Deoxyuridine + Orthophosphate <=> Uracil + 2-Deoxy-D-ribose 1-phosphate (R02484, EC 2.4.2.2). Catalysed by pyrimidine-nucleoside phosphorylase: H6X83_10635.
- dTMP => Thymidine. dTMP + H2O <=> Thymidine + Orthophosphate (R01569, EC 3.1.3.5, 3.1.3.89). Catalysed by 5'-deoxynucleotidase: yfbR; 5'-nucleotidase / UDP-sugar diphosphatase: H6X83_01400.
- Thymidine => dTMP. ATP + Thymidine <=> ADP + dTMP (R01567, EC 2.7.1.21). Catalysed by thymidine kinase: H6X83_05940.
- Thymidine <=> Thymine + 2-Deoxy-D-ribose 1-phosphate. Thymidine + Orthophosphate <=> Thymine + 2-Deoxy-D-ribose 1-phosphate (R01570, EC 2.4.2.2). Catalysed by pyrimidine-nucleoside phosphorylase: H6X83_10635.
- dTTP => dTMP. dTTP + H2O <=> dTMP + Diphosphate (R11323, EC 3.6.1.9). Catalysed by nucleoside triphosphate diphosphatase: H6X83_02990.
- UTP => UMP. UTP + H2O <=> UMP + Diphosphate (R00662, EC 3.6.1.9). Catalysed by nucleoside triphosphate diphosphatase: H6X83_02990.
- UTP => dUTP. UTP + Formate <=> dUTP + CO2 + H2O (R11635, EC 1.1.98.6). Catalysed by ribonucleoside-triphosphate reductase (formate): H6X83_00205.
- CTP => CMP. CTP + H2O <=> CMP + Diphosphate (R00515, EC 3.6.1.9). Catalysed by nucleoside triphosphate diphosphatase: H6X83_02990.
- Cytosine <=> Cytidine. Cytidine + Orthophosphate <=> Cytosine + alpha-D-Ribose 1-phosphate (R02296, EC 2.4.2.2). Catalysed by pyrimidine-nucleoside phosphorylase: H6X83_10635.
- Cytidine => CMP. ATP + Cytidine <=> ADP + CMP (R00513, EC 2.7.1.48). Catalysed by uridine kinase: udk, H6X83_02975.
- CMP => Cytidine. CMP + H2O <=> Cytidine + Orthophosphate (R00511, EC 3.1.3.5). Catalysed by 5'-nucleotidase / UDP-sugar diphosphatase: H6X83_01400.
- Cytidine => CMP. UTP + Cytidine <=> UDP + CMP (R00516). Catalysed by uridine kinase: udk, H6X83_02975.
- CMP <=> CDP. ATP + CMP <=> ADP + CDP (R00512, EC 2.7.4.25). Catalysed by CMP/dCMP kinase: H6X83_07330.
- dCDP <=> dCTP. ATP + dCDP <=> ADP + dCTP (R02326, EC 2.7.4.6). Catalysed by nucleoside-diphosphate kinase: H6X83_12165.
- dCMP => dUMP. dCMP + H2O <=> dUMP + Ammonia (R01663, EC 3.5.4.12). Catalysed by dCMP deaminase: H6X83_07875.
- dCMP => Deoxycytidine. dCMP + H2O <=> Deoxycytidine + Orthophosphate (R01664, EC 3.1.3.5, 3.1.3.89). Catalysed by 5'-deoxynucleotidase: yfbR; 5'-nucleotidase / UDP-sugar diphosphatase: H6X83_01400.
- dCMP <=> dCDP. ATP + dCMP <=> ADP + dCDP (R01665, EC 2.7.4.25). Catalysed by CMP/dCMP kinase: H6X83_07330.
- 2'-Deoxy-5-hydroxymethylcytidine-5'-diphosphate => 2'-Deoxy-5-hydroxymethylcytidine-5'-triphosphate. 2'-Deoxy-5-hydroxymethylcytidine-5'-diphosphate + ATP <=> 2'-Deoxy-5-hydroxymethylcytidine-5'-triphosphate + ADP (R00139, EC 2.7.4.6). Catalysed by nucleoside-diphosphate kinase: H6X83_12165.
- Deoxycytidine => Deoxyuridine. Deoxycytidine + H2O <=> Deoxyuridine + Ammonia (R02485, EC 3.5.4.5). Catalysed by cytidine deaminase: cdd (H6X83_03530).
- Cytidine => CMP. GTP + Cytidine <=> GDP + CMP (R00517, EC 2.7.1.48). Catalysed by uridine kinase: udk, H6X83_02975.
- Cytidine => CMP. dATP + Cytidine <=> dADP + CMP (R01548). Catalysed by uridine kinase: udk, H6X83_02975.
- Cytidine => Uridine. Cytidine + H2O <=> Uridine + Ammonia (R01878, EC 3.5.4.5). Catalysed by cytidine deaminase: cdd.
- Cytidine => CMP. dGTP + Cytidine <=> dGDP + CMP (R02091). Catalysed by uridine kinase: udk, H6X83_02975.
- Cytidine => CMP. dCTP + Cytidine <=> dCDP + CMP (R02371). Catalysed by uridine kinase: udk, H6X83_02975.
- Cytidine => CMP. dUTP + Cytidine <=> dUDP + CMP (R02372). Catalysed by uridine kinase: udk, H6X83_02975.
- CTP => dCTP. CTP + Formate <=> dCTP + CO2 + H2O (R11636, EC 1.1.98.6). Catalysed by ribonucleoside-triphosphate reductase (formate): H6X83_00205.
- 2',3'-Cyclic UMP => 3'-UMP. 2',3'-Cyclic UMP + H2O <=> 3'-UMP (R03538, EC 3.1.4.16). Catalysed by 2',3'-cyclic-nucleotide 2'-phosphodiesterase: H6X83_01080.
- 2',3'-Cyclic CMP => 3'-CMP. 2',3'-Cyclic CMP + H2O <=> 3'-CMP (R03929, EC 3.1.4.16). Catalysed by 2',3'-cyclic-nucleotide 2'-phosphodiesterase: H6X83_01080.

The pathway described above: Pyrimidine metabolism - Caproicibacterium amylolyticum
KEGG pathway caml00240
Class: Metabolism > Nucleotide metabolism

Modules complete in this genome:
- De novo pyrimidine biosynthesis, glutamine (+ PRPP) => UMP (M00051)
- Pyrimidine ribonucleotide biosynthesis, UMP => UDP/UTP,CDP/CTP (M00052)
